A KEGG organism pathway
Organism: Brooklawnia propionicigenes (Prokaryotes > Bacteria > Actinomycetota > Brooklawnia)
Projected from a reference pathway through KEGG orthologs, so not all of it need apply to this organism.

Interactions and regulation (reference wiring, genes placed by orthology)
* brsh051_28100 [iscS] activates brsh051_14360 [TST].

Genes
* brsh051_28100: cysteine desulfurase family protein [K04487; EC 2.8.1.7]
* brsh051_14360: sulfurtransferase [K01011; EC 2.8.1.1, 2.8.1.2]
* mnmA (brsh051_28110): tRNA 2-thiouridine(34) synthase MnmA [K00566; EC 2.8.1.13]

This pathway is Sulfur relay system - Brooklawnia propionicigenes.
KEGG pathway broo04122
Class: Genetic Information Processing > Folding, sorting and degradation
